Organism: Amycolatopsis rhizosphaerae. Proteins placed by automatic annotation (unreviewed entries).

Sub-pathway: L-homoserine from L-aspartate
Step 1 of 3: aspartate kinase (EC 2.7.2.4). Genes: FNH05_04260 (A0A558DHL8)
  L-aspartate + ATP = 4-phospho-L-aspartate + ADP [RHEA:23776]
Step 2 of 3: aspartate-semialdehyde dehydrogenase (EC 1.2.1.11). Genes: asd (FNH05_04265, A0A558DHV8)
  L-aspartate 4-semialdehyde + phosphate + NADP(+) = 4-phospho-L-aspartate + NADPH + H(+) [RHEA:24284]
Step 3 of 3: homoserine dehydrogenase (EC 1.1.1.3). Genes: FNH05_23280 (A0A558BWI6)
  L-homoserine + NAD(+) = L-aspartate 4-semialdehyde + NADH + H(+) [RHEA:15757]
  L-homoserine + NADP(+) = L-aspartate 4-semialdehyde + NADPH + H(+) [RHEA:15761]

Sub-pathway: L-methionine from L-homocysteine (MetH route)
Step 1 of 1: methionine synthase (EC 2.1.1.13). Genes: metH (FNH05_20160, A0A558CBI6)
  (6S)-5-methyl-5,6,7,8-tetrahydrofolate + L-homocysteine = (6S)-5,6,7,8-tetrahydrofolate + L-methionine [RHEA:11172]

Sub-pathway: O-acetyl-L-homoserine from L-homoserine
Step 1 of 1: homoserine O-acetyltransferase (EC 2.3.1.31). Genes: metXA (FNH05_07395, A0A558D8Q6)
  L-homoserine + acetyl-CoA = O-acetyl-L-homoserine + CoA [RHEA:13701]

Pathway: L-methionine biosynthesis via de novo pathway (amino-acid biosynthesis) in Amycolatopsis rhizosphaerae.
